A KEGG organism pathway
Organism: Pseudopodoces humilis (Tibetan ground-tit) (Eukaryotes > Animals > Birds > Passeriformes)
The steps and any description are KEGG's general ones. This genome's genes are matched to them by orthology.

## Genes
  EEF1A1 (102111321): elongation factor 1-alpha 1 [K03231]
  EEF1A2 (102111454): elongation factor 1-alpha 2 [K03231]
  SENP2 (102104665): sentrin-specific protease 2 [K03345; EC 3.4.22.68]
  NMD3 (102106813): 60S ribosomal export protein NMD3 [K07562]
  RAN (102104465): GTP-binding nuclear protein Ran [K07936]
  TPR (102104669): nucleoprotein TPR isoform X1 [K09291]
  UBE2I (102108022): SUMO-conjugating enzyme UBC9 [K10577]
  SUMO2 (102100075): small ubiquitin-related modifier 2 [K12160]
  SUMO1 (102102483): small ubiquitin-related modifier 1 [K12160]
  102102837: small ubiquitin-related modifier 3 [K12160]
  RGPD4 (102110372): E3 SUMO-protein ligase RanBP2 isoform X1 [K12172; EC 2.3.2.-]
  102100396: spliceosome RNA helicase DDX39B-like [K12812; EC 5.6.2.7]
  RBM8A (102104607): RNA-binding protein 8A [K12876]
  MAGOH (102106674): protein mago nashi homolog isoform X2 [K12877]
  THOC1 (102101441): THO complex subunit 1 [K12878]
  THOC2 (102101239): THO complex subunit 2 isoform X3 [K12879]
  THOC3 (102106239): THO complex subunit 3 [K12880]
  ALYREF (102105761): THO complex subunit 4 [K12881]
  NCBP1 (102108238): nuclear cap-binding protein subunit 1 [K12882]
  102099896: nuclear cap-binding protein subunit 2 [K12883]
  NCBP2 (102113009): nuclear cap-binding protein subunit 2 isoform X1 [K12883]
  EIF4A3 (102103982): eukaryotic initiation factor 4A-III [K13025; EC 5.6.2.7]
  PNN (102107474): pinin [K13114]
  SNUPN (102112988): snurportin-1 [K13151]
  SRRM1 (102110416): serine/arginine repetitive matrix protein 1 isoform X1 [K13171]
  THOC5 (102109246): THO complex subunit 5 homolog isoform X3 [K13174]
  THOC7 (102100478): THO complex subunit 7 homolog [K13176]
  SEC13 (102105617): protein SEC13 homolog [K14004]
  NXT2 (102103755): NTF2-related export protein 2 isoform X5 [K14285]
  XPOT (102111920): exportin-T [K14288]
  XPO5 (102099636): exportin-5 isoform X3 [K14289]
  XPO1 (102101965): exportin-1 [K14290]
  PHAX (102105275): phosphorylated adapter RNA export protein [K14291]
  KPNB1 (102105035): importin subunit beta-1 isoform X1 [K14293]
  PYM1 (106628875): partner of Y14 and mago [K14294]
  NUP50 (102112439): nuclear pore complex protein Nup50 isoform X2 [K14295]
  NUP153 (102103739): nuclear pore complex protein Nup153 isoform X2 [K14296]
  NUP98 (102111649): nuclear pore complex protein Nup98-Nup96 isoform X1 [K14297]
  RAE1 (102106184): mRNA export factor [K14298]
  SEH1L (102110491): nucleoporin SEH1 isoform X1 [K14299]
  NUP133 (102101146): nuclear pore complex protein Nup133 [K14300]
  NUP107 (102099612): nuclear pore complex protein Nup107 [K14301]
  NUP37 (102113944): nucleoporin Nup37 [K14302]
  NUP160 (102101666): nuclear pore complex protein Nup160 [K14303]
  NUP85 (102100367): nuclear pore complex protein Nup85 [K14304]
  NUP43 (102106786): nucleoporin Nup43 isoform X1 [K14305]
  NUP62CL (106628391): nucleoporin-62 C-terminal-like protein [K14306]
  NUP58 (102104984): nucleoporin p58/p45 [K14307]
  NUP54 (102105093): nucleoporin p54 [K14308]
  NUP93 (102100863): nuclear pore complex protein Nup93 isoform X1 [K14309]
  NUP205 (102104933): nuclear pore complex protein Nup205 [K14310]
  NUP188 (102110276): nucleoporin NUP188 homolog [K14311]
  NUP155 (102108530): nuclear pore complex protein Nup155 [K14312]
  NUP35 (102110414): nucleoporin NUP53 [K14313]
  NUP210 (102113897): nuclear pore membrane glycoprotein 210 [K14314]
  NDC1 (102107351): nucleoporin NDC1 [K14315]
  102106444: nuclear envelope pore membrane protein POM 121C [K14316]
  NUP214 (102100368): nuclear pore complex protein Nup214 [K14317]
  NUP88 (102111645): nuclear pore complex protein Nup88 [K14318]
  RANGAP1 (102103562): ran GTPase-activating protein 1 isoform X1 [K14319]
  AAAS (102108843): aladin [K14320]
  102109709: LOW QUALITY PROTEIN: nucleoporin-like protein 2 [K14321]
  NUP42 (102111507): nucleoporin-like protein 2 [K14321]
  CASC3 (102112088): protein CASC3 isoform X1 [K14323]
  SAP18 (102103042): histone deacetylase complex subunit SAP18 [K14324]
  RNPS1 (102111878): RNA-binding protein with serine-rich domain 1 isoform X1 [K14325]
  UPF1 (102107506): regulator of nonsense transcripts 1 isoform X2 [K14326; EC 5.6.2.5, 5.6.2.3]
  UPF2 (102101409): regulator of nonsense transcripts 2 [K14327]
  UPF3A (102110745): regulator of nonsense transcripts 3A isoform X1 [K14328]
  KPNA6 (102102035): importin subunit alpha-7 isoform X1 [K15042]
  KPNA5 (102106730): importin subunit alpha-6 [K15042]
  KPNA2 (102102384): importin subunit alpha-1 [K15043]
  KPNA7 (102107419): importin subunit alpha-8 [K15043]
  TNPO3 (102108726): transportin-3 [K15436]
  CSE1L (102112299): exportin-2 [K18423]
  XPO7 (102107262): exportin-7 isoform X1 [K18460]
  102102955: ATP-dependent RNA helicase DDX19B isoform X1 [K18655; EC 5.6.2.7]
  GLE1 (102107371): nucleoporin GLE1 [K18723]
  TNPO1 (102099447): transportin-1 isoform X1 [K18752]
  IPO8 (102100371): importin-8 [K18755]
  106628929: importin-4 [K20221]
  IPO5 (102105343): importin-5 [K20222]
  IPO7 (102113203): importin-7 [K20223]
  IPO9 (102112082): importin-9 [K20224]
  TMEM33 (102104440): transmembrane protein 33 [K20724]
  KPNA3 (102103347): importin subunit alpha-4/3 [K23583]
  KPNA4 (102107179): importin subunit alpha-4/3 [K23583]
  KPNA1 (102100129): importin subunit alpha-5 [K23940]
  AHCTF1 (102108229): protein ELYS [K25129]
  IPO11 (102107989): importin-11 [K25201]
  XPO4 (102102661): exportin-4 [K25203]
  XPO6 (102102013): exportin-6 [K25204]

This pathway is Nucleocytoplasmic transport - Pseudopodoces humilis (Tibetan ground-tit).
KEGG pathway phi03013
Class: Genetic Information Processing > Translation
